Cholesterol metabolism in Aliivibrio fischeri MJ11
Subsystem of AGORA2 Aliivibrio fischeri MJ11, a genome-scale metabolic model of Aliivibrio fischeri MJ11, version 2.01. It holds 4 reactions and 3 genes.

- Dimethylallyl diphosphate + Isopentenyl diphosphate => Geranyl diphosphate + Diphosphate in the cytosol. Dimethylallyltranstransferase (EC 2.5.1.1), encoded by unknown genes and Aliivibrio_fischeri_MJ11__.RAST.CDS.266 and Aliivibrio_fischeri_MJ11__.RAST.CDS.707.
- Geranyl diphosphate + Isopentenyl diphosphate => Farnesyl diphosphate + Diphosphate in the cytosol. Geranyltranstransferase (EC 2.5.1.10), encoded by Aliivibrio_fischeri_MJ11__.RAST.CDS.707 and unknown gene and Aliivibrio_fischeri_MJ11__.RAST.CDS.266 and unknown gene.
- Farnesyl diphosphate + Isopentenyl diphosphate => 2-trans,6-trans,10-trans-geranylgeranyl diphosphate(3-) + Diphosphate in the cytosol. Farnesyltranstransferase (EC 2.5.1.29), encoded by Aliivibrio_fischeri_MJ11__.RAST.CDS.266.
- Farnesyl diphosphate + Isopentenyl diphosphate => Diphosphate + trans,trans,cis-Geranylgeranyl diphosphate in the cytosol. Farnesyltranstransferase (Trans, Trans, Cis-Geranylgeranyl Diphosphate-Generating) (EC 2.5.1.-), encoded by Aliivibrio_fischeri_MJ11__.RAST.CDS.2030.